A KEGG organism pathway
Organism: Aeoliella fuhlenseeensis SH292
The steps and any description are KEGG's general ones. This genome's genes are matched to them by orthology.
Only part of this genome's gene assignments is listed here.

[Reactions]
* Succinate => Succinyl-CoA. ATP + Succinate + CoA <=> ADP + Orthophosphate + Succinyl-CoA (R00405, EC 6.2.1.5). Catalysed by succinyl-CoA synthetase alpha subunit: sucD (SH292x_002083); succinyl-CoA synthetase beta subunit: sucC (SH292x_002084).
* Acetate => Acetyl-CoA. ATP + Acetate + CoA <=> AMP + Diphosphate + Acetyl-CoA (R00235, EC 6.2.1.1). Catalysed by acetyl-CoA synthetase: acs (SH292x_003784).

Name of this pathway: Carbon fixation pathways in prokaryotes - Aeoliella fuhlenseeensis SH292
KEGG pathway aek00720
Class: Metabolism > Energy metabolism
